One subsystem of EMBL GEMs Kitasatospora cheerisanensis KCTC 2395, a genome-scale metabolic model of Kitasatospora cheerisanensis KCTC 2395: 6 reactions and 6 genes.
The model file names no subsystems; reactions are grouped by the subsystem or pathway that their identifiers have in BiGG, VMH, KEGG or MetaCyc, so a group may be only a fragment of its pathway.

- Acetyl-CoA + Decanoyl CoA <-> 3-Oxododecanoyl-CoA + CoA in the cytosol. Acetyl CoA C acyltransferase  decanoyl CoA (EC 2.3.1.16), no gene assigned.
- Acetyl-CoA + Dodecanoyl CoA n C120CoA <-> 3-Oxotetradecanoyl-CoA + CoA in the cytosol. Acetyl CoA C acyltransferase  dodecanoyl CoA, no gene assigned.
- O2 + 2 2-Methylbutanoyl-CoA -> 2 H2O + 2 Trans-2-Methylbut-2-enoyl-CoA in the cytosol. Acyl CoA dehydrogenase  2 methylbutnoyl CoA (EC 1.3.99.2), encoded by WP_035862907.1 or WP_084223361.1.
- NAD+ + Decanoyl CoA <-> Trans-Dec-2-enoyl-CoA + H+ + NADH in the cytosol. Acyl CoA dehydrogenase  decanoyl CoA (EC 1.1.1, 1.3.99.3), encoded by WP_035868495.1 or WP_035872063.1.
- NAD+ + Dodecanoyl CoA n C120CoA <-> H+ + NADH + Trans Dodec 2 enoyl CoA in the cytosol. Acyl CoA dehydrogenase  dodecanoyl CoA, encoded by WP_035868495.1 or WP_035872063.1.
- Acetyl-CoA + 17 H+ + 6 Malonyl-CoA + 12 NADPH -> 6 CO2 + 7 CoA + 5 H2O + 12 NADP+ + Tetradecanoate (n-C14:0) in the cytosol. B-ketoacyl synthetase (n-C14:0) (EC 2.3.1.41), encoded by WP_035862361.1 and WP_035868268.1.

Genes: WP_035862907.1, WP_084223361.1, WP_035868495.1, WP_035872063.1, WP_035862361.1, WP_035868268.1

Subsystem: Lipids